Organism: Paraburkholderia lycopersici. Proteins placed by automatic annotation (unreviewed entries).

Member: cytochrome-c oxidase (EC 7.1.1.9). Genes: SAMN05421548_101331 (A0A1G6GU32), SAMN05421548_1731 (A0A1G7DRA5)
  4 Fe(II)-[cytochrome c] + O2 + 8 H(+)(in) = 4 Fe(III)-[cytochrome c] + 2 H2O + 4 H(+)(out) [RHEA:11436]

Pathway: oxidative phosphorylation (energy metabolism) in Paraburkholderia lycopersici.
